ecModel (Yeast-Species-GEMs, ec_Naumovozyma_castellii_GEM): Glycerophospholipid metabolism (part 4 of 7)
Organism: Naumovozyma castellii
809 reactions and 38 genes.

373. MLCL (1-18:1, 2-16:1, 4-16:1):PC (1-16:1, 2-16:1) acyltransferase, mitochondrial membrane (r_2765), EC 2.3.1.23
   monolysocardiolipin (1-18:1, 2-16:1, 4-16:1) + phosphatidylcholine (1-16:1, 2-16:1) -> cardiolipin (1-18:1, 2-16:1, 3-16:1, 4-16:1) + 1-acylglycerophosphocholine (16:1)  (mitochondrial membrane)
   Genes: TAZ1

374. MLCL (1-18:1, 2-16:1, 4-16:1):PC (1-16:1, 2-16:1) acyltransferase, mitochondrial membrane (reversible) (r_2765_REV), EC 2.3.1.23
   cardiolipin (1-18:1, 2-16:1, 3-16:1, 4-16:1) + 1-acylglycerophosphocholine (16:1) -> monolysocardiolipin (1-18:1, 2-16:1, 4-16:1) + phosphatidylcholine (1-16:1, 2-16:1)  (mitochondrial membrane)
   Genes: TAZ1

375. MLCL (1-18:1, 2-16:1, 4-16:1):PC (1-18:0, 2-16:1) acyltransferase, mitochondrial membrane (r_2766), EC 2.3.1.23
   monolysocardiolipin (1-18:1, 2-16:1, 4-16:1) + phosphatidylcholine (1-18:0, 2-16:1) -> cardiolipin (1-18:1, 2-16:1, 3-16:1, 4-16:1) + 1-acylglycerophosphocholine (18:0)  (mitochondrial membrane)
   Genes: TAZ1

376. MLCL (1-18:1, 2-16:1, 4-16:1):PC (1-18:0, 2-16:1) acyltransferase, mitochondrial membrane (reversible) (r_2766_REV), EC 2.3.1.23
   cardiolipin (1-18:1, 2-16:1, 3-16:1, 4-16:1) + 1-acylglycerophosphocholine (18:0) -> monolysocardiolipin (1-18:1, 2-16:1, 4-16:1) + phosphatidylcholine (1-18:0, 2-16:1)  (mitochondrial membrane)
   Genes: TAZ1

377. MLCL (1-18:1, 2-16:1, 4-16:1):PC (1-18:1, 2-16:1) acyltransferase, mitochondrial membrane (r_2767), EC 2.3.1.23
   monolysocardiolipin (1-18:1, 2-16:1, 4-16:1) + phosphatidylcholine (1-18:1, 2-16:1) -> cardiolipin (1-18:1, 2-16:1, 3-16:1, 4-16:1) + 1-acylglycerophosphocholine (18:1)  (mitochondrial membrane)
   Genes: TAZ1

378. MLCL (1-18:1, 2-16:1, 4-16:1):PC (1-18:1, 2-16:1) acyltransferase, mitochondrial membrane (reversible) (r_2767_REV), EC 2.3.1.23
   cardiolipin (1-18:1, 2-16:1, 3-16:1, 4-16:1) + 1-acylglycerophosphocholine (18:1) -> monolysocardiolipin (1-18:1, 2-16:1, 4-16:1) + phosphatidylcholine (1-18:1, 2-16:1)  (mitochondrial membrane)
   Genes: TAZ1

379. MLCL (1-18:1, 2-16:1, 4-16:1):PC (1-16:0, 2-18:1) acyltransferase, mitochondrial membrane (r_2768), EC 2.3.1.23
   monolysocardiolipin (1-18:1, 2-16:1, 4-16:1) + phosphatidylcholine (1-16:0, 2-18:1) -> cardiolipin (1-18:1, 2-16:1, 3-18:1, 4-16:1) + 1-acylglycerophosphocholine (16:0)  (mitochondrial membrane)
   Genes: TAZ1

380. MLCL (2-16:1, 3-18:1, 4-16:1):PC (1-16:0, 2-18:1) acyltransferase, mitochondrial membrane (reversible) (r_2648_REV), EC 2.3.1.23
   cardiolipin (1-18:1, 2-16:1, 3-18:1, 4-16:1) + 1-acylglycerophosphocholine (16:0) -> monolysocardiolipin (2-16:1, 3-18:1, 4-16:1) + phosphatidylcholine (1-16:0, 2-18:1)  (mitochondrial membrane)
   Genes: TAZ1

381. MLCL (2-16:1, 3-18:1, 4-16:1):PC (1-16:0, 2-18:1) acyltransferase, mitochondrial membrane (r_2648), EC 2.3.1.23
   monolysocardiolipin (2-16:1, 3-18:1, 4-16:1) + phosphatidylcholine (1-16:0, 2-18:1) -> cardiolipin (1-18:1, 2-16:1, 3-18:1, 4-16:1) + 1-acylglycerophosphocholine (16:0)  (mitochondrial membrane)
   Genes: TAZ1

382. MLCL (2-16:1, 3-18:1, 4-16:1):PC (1-16:1, 2-18:1) acyltransferase, mitochondrial membrane (reversible) (r_2649_REV), EC 2.3.1.23
   cardiolipin (1-18:1, 2-16:1, 3-18:1, 4-16:1) + 1-acylglycerophosphocholine (16:1) -> monolysocardiolipin (2-16:1, 3-18:1, 4-16:1) + phosphatidylcholine (1-16:1, 2-18:1)  (mitochondrial membrane)
   Genes: TAZ1

383. MLCL (2-16:1, 3-18:1, 4-16:1):PC (1-16:1, 2-18:1) acyltransferase, mitochondrial membrane (r_2649), EC 2.3.1.23
   monolysocardiolipin (2-16:1, 3-18:1, 4-16:1) + phosphatidylcholine (1-16:1, 2-18:1) -> cardiolipin (1-18:1, 2-16:1, 3-18:1, 4-16:1) + 1-acylglycerophosphocholine (16:1)  (mitochondrial membrane)
   Genes: TAZ1

384. MLCL (2-16:1, 3-18:1, 4-16:1):PC (1-18:0, 2-18:1) acyltransferase, mitochondrial membrane (reversible) (r_2650_REV), EC 2.3.1.23
   cardiolipin (1-18:1, 2-16:1, 3-18:1, 4-16:1) + 1-acylglycerophosphocholine (18:0) -> monolysocardiolipin (2-16:1, 3-18:1, 4-16:1) + phosphatidylcholine (1-18:0, 2-18:1)  (mitochondrial membrane)
   Genes: TAZ1

385. MLCL (2-16:1, 3-18:1, 4-16:1):PC (1-18:0, 2-18:1) acyltransferase, mitochondrial membrane (r_2650), EC 2.3.1.23
   monolysocardiolipin (2-16:1, 3-18:1, 4-16:1) + phosphatidylcholine (1-18:0, 2-18:1) -> cardiolipin (1-18:1, 2-16:1, 3-18:1, 4-16:1) + 1-acylglycerophosphocholine (18:0)  (mitochondrial membrane)
   Genes: TAZ1

386. MLCL (2-16:1, 3-18:1, 4-16:1):PC (1-18:1, 2-18:1) acyltransferase, mitochondrial membrane (reversible) (r_2651_REV), EC 2.3.1.23
   cardiolipin (1-18:1, 2-16:1, 3-18:1, 4-16:1) + 1-acylglycerophosphocholine (18:1) -> monolysocardiolipin (2-16:1, 3-18:1, 4-16:1) + phosphatidylcholine (1-18:1, 2-18:1)  (mitochondrial membrane)
   Genes: TAZ1

387. MLCL (2-16:1, 3-18:1, 4-16:1):PC (1-18:1, 2-18:1) acyltransferase, mitochondrial membrane (r_2651), EC 2.3.1.23
   monolysocardiolipin (2-16:1, 3-18:1, 4-16:1) + phosphatidylcholine (1-18:1, 2-18:1) -> cardiolipin (1-18:1, 2-16:1, 3-18:1, 4-16:1) + 1-acylglycerophosphocholine (18:1)  (mitochondrial membrane)
   Genes: TAZ1

388. MLCL (1-18:1, 2-16:1, 4-16:1):PC (1-16:0, 2-18:1) acyltransferase, mitochondrial membrane (reversible) (r_2768_REV), EC 2.3.1.23
   cardiolipin (1-18:1, 2-16:1, 3-18:1, 4-16:1) + 1-acylglycerophosphocholine (16:0) -> monolysocardiolipin (1-18:1, 2-16:1, 4-16:1) + phosphatidylcholine (1-16:0, 2-18:1)  (mitochondrial membrane)
   Genes: TAZ1

389. MLCL (1-18:1, 2-16:1, 4-16:1):PC (1-16:1, 2-18:1) acyltransferase, mitochondrial membrane (r_2769), EC 2.3.1.23
   monolysocardiolipin (1-18:1, 2-16:1, 4-16:1) + phosphatidylcholine (1-16:1, 2-18:1) -> cardiolipin (1-18:1, 2-16:1, 3-18:1, 4-16:1) + 1-acylglycerophosphocholine (16:1)  (mitochondrial membrane)
   Genes: TAZ1

390. MLCL (1-18:1, 2-16:1, 4-16:1):PC (1-16:1, 2-18:1) acyltransferase, mitochondrial membrane (reversible) (r_2769_REV), EC 2.3.1.23
   cardiolipin (1-18:1, 2-16:1, 3-18:1, 4-16:1) + 1-acylglycerophosphocholine (16:1) -> monolysocardiolipin (1-18:1, 2-16:1, 4-16:1) + phosphatidylcholine (1-16:1, 2-18:1)  (mitochondrial membrane)
   Genes: TAZ1

391. MLCL (1-18:1, 2-16:1, 4-16:1):PC (1-18:0, 2-18:1) acyltransferase, mitochondrial membrane (r_2770), EC 2.3.1.23
   monolysocardiolipin (1-18:1, 2-16:1, 4-16:1) + phosphatidylcholine (1-18:0, 2-18:1) -> cardiolipin (1-18:1, 2-16:1, 3-18:1, 4-16:1) + 1-acylglycerophosphocholine (18:0)  (mitochondrial membrane)
   Genes: TAZ1

392. MLCL (1-18:1, 2-16:1, 4-16:1):PC (1-18:0, 2-18:1) acyltransferase, mitochondrial membrane (reversible) (r_2770_REV), EC 2.3.1.23
   cardiolipin (1-18:1, 2-16:1, 3-18:1, 4-16:1) + 1-acylglycerophosphocholine (18:0) -> monolysocardiolipin (1-18:1, 2-16:1, 4-16:1) + phosphatidylcholine (1-18:0, 2-18:1)  (mitochondrial membrane)
   Genes: TAZ1

393. MLCL (1-18:1, 2-16:1, 4-16:1):PC (1-18:1, 2-18:1) acyltransferase, mitochondrial membrane (r_2771), EC 2.3.1.23
   monolysocardiolipin (1-18:1, 2-16:1, 4-16:1) + phosphatidylcholine (1-18:1, 2-18:1) -> cardiolipin (1-18:1, 2-16:1, 3-18:1, 4-16:1) + 1-acylglycerophosphocholine (18:1)  (mitochondrial membrane)
   Genes: TAZ1

394. MLCL (1-18:1, 2-16:1, 4-16:1):PC (1-18:1, 2-18:1) acyltransferase, mitochondrial membrane (reversible) (r_2771_REV), EC 2.3.1.23
   cardiolipin (1-18:1, 2-16:1, 3-18:1, 4-16:1) + 1-acylglycerophosphocholine (18:1) -> monolysocardiolipin (1-18:1, 2-16:1, 4-16:1) + phosphatidylcholine (1-18:1, 2-18:1)  (mitochondrial membrane)
   Genes: TAZ1

395. MLCL (2-16:1, 3-18:0, 4-16:1):PC (1-18:1, 2-18:1) acyltransferase, mitochondrial membrane (r_2643), EC 2.3.1.23
   monolysocardiolipin (2-16:1, 3-18:0, 4-16:1) + phosphatidylcholine (1-18:1, 2-18:1) -> cardiolipin (1-18:1, 2-16:1, 3-18:0, 4-16:1) + 1-acylglycerophosphocholine (18:1)  (mitochondrial membrane)
   Genes: TAZ1

396. CL (1-18:1, 2-16:1, 3-18:0, 4-16:1) phospholipase (3-position), mitochondrial membrane (r_2612), EC 3.5.1.-
   H2O + cardiolipin (1-18:1, 2-16:1, 3-18:0, 4-16:1) -> H+ + stearate + monolysocardiolipin (1-18:1, 2-16:1, 4-16:1)  (mitochondrial membrane)
   Genes: CLD1

397. MLCL (2-16:1, 3-18:0, 4-16:1):PC (1-16:0, 2-18:1) acyltransferase, mitochondrial membrane (reversible) (r_2640_REV), EC 2.3.1.23
   cardiolipin (1-18:1, 2-16:1, 3-18:0, 4-16:1) + 1-acylglycerophosphocholine (16:0) -> monolysocardiolipin (2-16:1, 3-18:0, 4-16:1) + phosphatidylcholine (1-16:0, 2-18:1)  (mitochondrial membrane)
   Genes: TAZ1

398. MLCL (2-16:1, 3-18:0, 4-16:1):PC (1-16:0, 2-16:1) acyltransferase, mitochondrial membrane (r_2636), EC 2.3.1.23
   monolysocardiolipin (2-16:1, 3-18:0, 4-16:1) + phosphatidylcholine (1-16:0, 2-16:1) -> cardiolipin (1-16:1, 2-16:1, 3-18:0, 4-16:1) + 1-acylglycerophosphocholine (16:0)  (mitochondrial membrane)
   Genes: TAZ1

399. CL (1-16:1, 2-16:1, 3-18:0, 4-16:1) phospholipase (3-position), mitochondrial membrane (r_2606), EC 3.5.1.-
   H2O + cardiolipin (1-16:1, 2-16:1, 3-18:0, 4-16:1) -> H+ + stearate + monolysocardiolipin (1-16:1, 2-16:1, 4-16:1)  (mitochondrial membrane)
   Genes: CLD1

400. MLCL (2-16:1, 3-18:0, 4-16:1):PC (1-16:0, 2-16:1) acyltransferase, mitochondrial membrane (reversible) (r_2636_REV), EC 2.3.1.23
   cardiolipin (1-16:1, 2-16:1, 3-18:0, 4-16:1) + 1-acylglycerophosphocholine (16:0) -> monolysocardiolipin (2-16:1, 3-18:0, 4-16:1) + phosphatidylcholine (1-16:0, 2-16:1)  (mitochondrial membrane)
   Genes: TAZ1

401. MLCL (2-16:1, 3-18:0, 4-16:1):PC (1-16:1, 2-16:1) acyltransferase, mitochondrial membrane (r_2637), EC 2.3.1.23
   monolysocardiolipin (2-16:1, 3-18:0, 4-16:1) + phosphatidylcholine (1-16:1, 2-16:1) -> cardiolipin (1-16:1, 2-16:1, 3-18:0, 4-16:1) + 1-acylglycerophosphocholine (16:1)  (mitochondrial membrane)
   Genes: TAZ1

402. MLCL (2-16:1, 3-18:0, 4-16:1):PC (1-16:1, 2-16:1) acyltransferase, mitochondrial membrane (reversible) (r_2637_REV), EC 2.3.1.23
   cardiolipin (1-16:1, 2-16:1, 3-18:0, 4-16:1) + 1-acylglycerophosphocholine (16:1) -> monolysocardiolipin (2-16:1, 3-18:0, 4-16:1) + phosphatidylcholine (1-16:1, 2-16:1)  (mitochondrial membrane)
   Genes: TAZ1

403. MLCL (2-16:1, 3-18:0, 4-16:1):PC (1-18:0, 2-16:1) acyltransferase, mitochondrial membrane (r_2638), EC 2.3.1.23
   monolysocardiolipin (2-16:1, 3-18:0, 4-16:1) + phosphatidylcholine (1-18:0, 2-16:1) -> cardiolipin (1-16:1, 2-16:1, 3-18:0, 4-16:1) + 1-acylglycerophosphocholine (18:0)  (mitochondrial membrane)
   Genes: TAZ1

404. MLCL (2-16:1, 3-18:0, 4-16:1):PC (1-18:0, 2-16:1) acyltransferase, mitochondrial membrane (reversible) (r_2638_REV), EC 2.3.1.23
   cardiolipin (1-16:1, 2-16:1, 3-18:0, 4-16:1) + 1-acylglycerophosphocholine (18:0) -> monolysocardiolipin (2-16:1, 3-18:0, 4-16:1) + phosphatidylcholine (1-18:0, 2-16:1)  (mitochondrial membrane)
   Genes: TAZ1

405. MLCL (2-16:1, 3-18:0, 4-16:1):PC (1-18:1, 2-16:1) acyltransferase, mitochondrial membrane (r_2639), EC 2.3.1.23
   monolysocardiolipin (2-16:1, 3-18:0, 4-16:1) + phosphatidylcholine (1-18:1, 2-16:1) -> cardiolipin (1-16:1, 2-16:1, 3-18:0, 4-16:1) + 1-acylglycerophosphocholine (18:1)  (mitochondrial membrane)
   Genes: TAZ1

406. MLCL (2-16:1, 3-18:0, 4-16:1):PC (1-18:1, 2-16:1) acyltransferase, mitochondrial membrane (reversible) (r_2639_REV), EC 2.3.1.23
   cardiolipin (1-16:1, 2-16:1, 3-18:0, 4-16:1) + 1-acylglycerophosphocholine (18:1) -> monolysocardiolipin (2-16:1, 3-18:0, 4-16:1) + phosphatidylcholine (1-18:1, 2-16:1)  (mitochondrial membrane)
   Genes: TAZ1

407. MLCL (2-16:1, 3-18:0, 4-16:1):PC (1-16:0, 2-18:1) acyltransferase, mitochondrial membrane (r_2640), EC 2.3.1.23
   monolysocardiolipin (2-16:1, 3-18:0, 4-16:1) + phosphatidylcholine (1-16:0, 2-18:1) -> cardiolipin (1-18:1, 2-16:1, 3-18:0, 4-16:1) + 1-acylglycerophosphocholine (16:0)  (mitochondrial membrane)
   Genes: TAZ1

408. MLCL (2-16:1, 3-18:0, 4-16:1):PC (1-16:1, 2-18:1) acyltransferase, mitochondrial membrane (reversible) (r_2641_REV), EC 2.3.1.23
   cardiolipin (1-18:1, 2-16:1, 3-18:0, 4-16:1) + 1-acylglycerophosphocholine (16:1) -> monolysocardiolipin (2-16:1, 3-18:0, 4-16:1) + phosphatidylcholine (1-16:1, 2-18:1)  (mitochondrial membrane)
   Genes: TAZ1

409. MLCL (2-16:1, 3-18:0, 4-16:1):PC (1-16:1, 2-18:1) acyltransferase, mitochondrial membrane (r_2641), EC 2.3.1.23
   monolysocardiolipin (2-16:1, 3-18:0, 4-16:1) + phosphatidylcholine (1-16:1, 2-18:1) -> cardiolipin (1-18:1, 2-16:1, 3-18:0, 4-16:1) + 1-acylglycerophosphocholine (16:1)  (mitochondrial membrane)
   Genes: TAZ1

410. MLCL (2-16:1, 3-18:0, 4-16:1):PC (1-18:0, 2-18:1) acyltransferase, mitochondrial membrane (reversible) (r_2642_REV), EC 2.3.1.23
   cardiolipin (1-18:1, 2-16:1, 3-18:0, 4-16:1) + 1-acylglycerophosphocholine (18:0) -> monolysocardiolipin (2-16:1, 3-18:0, 4-16:1) + phosphatidylcholine (1-18:0, 2-18:1)  (mitochondrial membrane)
   Genes: TAZ1

411. MLCL (2-16:1, 3-18:0, 4-16:1):PC (1-18:0, 2-18:1) acyltransferase, mitochondrial membrane (r_2642), EC 2.3.1.23
   monolysocardiolipin (2-16:1, 3-18:0, 4-16:1) + phosphatidylcholine (1-18:0, 2-18:1) -> cardiolipin (1-18:1, 2-16:1, 3-18:0, 4-16:1) + 1-acylglycerophosphocholine (18:0)  (mitochondrial membrane)
   Genes: TAZ1

412. MLCL (2-16:1, 3-18:0, 4-16:1):PC (1-18:1, 2-18:1) acyltransferase, mitochondrial membrane (reversible) (r_2643_REV), EC 2.3.1.23
   cardiolipin (1-18:1, 2-16:1, 3-18:0, 4-16:1) + 1-acylglycerophosphocholine (18:1) -> monolysocardiolipin (2-16:1, 3-18:0, 4-16:1) + phosphatidylcholine (1-18:1, 2-18:1)  (mitochondrial membrane)
   Genes: TAZ1

413. MLCL (2-16:1, 3-16:0, 4-18:1):PC (1-18:1, 2-18:1) acyltransferase, mitochondrial membrane (r_2659), EC 2.3.1.23
   monolysocardiolipin (2-16:1, 3-16:0, 4-18:1) + phosphatidylcholine (1-18:1, 2-18:1) -> cardiolipin (1-18:1, 2-16:1, 3-16:0, 4-18:1) + 1-acylglycerophosphocholine (18:1)  (mitochondrial membrane)
   Genes: TAZ1

414. CL (1-18:1, 2-16:1, 3-16:0, 4-18:1) phospholipase (3-position), mitochondrial membrane (r_2613), EC 3.5.1.-
   H2O + cardiolipin (1-18:1, 2-16:1, 3-16:0, 4-18:1) -> H+ + palmitate + monolysocardiolipin (1-18:1, 2-16:1, 4-18:1)  (mitochondrial membrane)
   Genes: CLD1

415. MLCL (1-18:1, 2-16:1, 4-18:1):PC (1-16:0, 2-16:1) acyltransferase, mitochondrial membrane (r_2772), EC 2.3.1.23
   monolysocardiolipin (1-18:1, 2-16:1, 4-18:1) + phosphatidylcholine (1-16:0, 2-16:1) -> cardiolipin (1-18:1, 2-16:1, 3-16:1, 4-18:1) + 1-acylglycerophosphocholine (16:0)  (mitochondrial membrane)
   Genes: TAZ1

416. MLCL (2-16:1, 3-16:1, 4-18:1):PC (1-16:0, 2-18:1) acyltransferase, mitochondrial membrane (reversible) (r_2664_REV), EC 2.3.1.23
   cardiolipin (1-18:1, 2-16:1, 3-16:1, 4-18:1) + 1-acylglycerophosphocholine (16:0) -> monolysocardiolipin (2-16:1, 3-16:1, 4-18:1) + phosphatidylcholine (1-16:0, 2-18:1)  (mitochondrial membrane)
   Genes: TAZ1

417. MLCL (2-16:1, 3-16:1, 4-18:1):PC (1-16:0, 2-16:1) acyltransferase, mitochondrial membrane (r_2660), EC 2.3.1.23
   monolysocardiolipin (2-16:1, 3-16:1, 4-18:1) + phosphatidylcholine (1-16:0, 2-16:1) -> cardiolipin (1-16:1, 2-16:1, 3-16:1, 4-18:1) + 1-acylglycerophosphocholine (16:0)  (mitochondrial membrane)
   Genes: TAZ1

418. MLCL (2-16:1, 3-16:1, 4-18:1):PC (1-16:0, 2-16:1) acyltransferase, mitochondrial membrane (reversible) (r_2660_REV), EC 2.3.1.23
   cardiolipin (1-16:1, 2-16:1, 3-16:1, 4-18:1) + 1-acylglycerophosphocholine (16:0) -> monolysocardiolipin (2-16:1, 3-16:1, 4-18:1) + phosphatidylcholine (1-16:0, 2-16:1)  (mitochondrial membrane)
   Genes: TAZ1

419. MLCL (2-16:1, 3-16:1, 4-18:1):PC (1-16:1, 2-16:1) acyltransferase, mitochondrial membrane (r_2661), EC 2.3.1.23
   monolysocardiolipin (2-16:1, 3-16:1, 4-18:1) + phosphatidylcholine (1-16:1, 2-16:1) -> cardiolipin (1-16:1, 2-16:1, 3-16:1, 4-18:1) + 1-acylglycerophosphocholine (16:1)  (mitochondrial membrane)
   Genes: TAZ1

420. MLCL (2-16:1, 3-16:1, 4-18:1):PC (1-16:1, 2-16:1) acyltransferase, mitochondrial membrane (reversible) (r_2661_REV), EC 2.3.1.23
   cardiolipin (1-16:1, 2-16:1, 3-16:1, 4-18:1) + 1-acylglycerophosphocholine (16:1) -> monolysocardiolipin (2-16:1, 3-16:1, 4-18:1) + phosphatidylcholine (1-16:1, 2-16:1)  (mitochondrial membrane)
   Genes: TAZ1

421. MLCL (2-16:1, 3-16:1, 4-18:1):PC (1-18:0, 2-16:1) acyltransferase, mitochondrial membrane (r_2662), EC 2.3.1.23
   monolysocardiolipin (2-16:1, 3-16:1, 4-18:1) + phosphatidylcholine (1-18:0, 2-16:1) -> cardiolipin (1-16:1, 2-16:1, 3-16:1, 4-18:1) + 1-acylglycerophosphocholine (18:0)  (mitochondrial membrane)
   Genes: TAZ1

422. MLCL (2-16:1, 3-16:1, 4-18:1):PC (1-18:0, 2-16:1) acyltransferase, mitochondrial membrane (reversible) (r_2662_REV), EC 2.3.1.23
   cardiolipin (1-16:1, 2-16:1, 3-16:1, 4-18:1) + 1-acylglycerophosphocholine (18:0) -> monolysocardiolipin (2-16:1, 3-16:1, 4-18:1) + phosphatidylcholine (1-18:0, 2-16:1)  (mitochondrial membrane)
   Genes: TAZ1

423. MLCL (2-16:1, 3-16:1, 4-18:1):PC (1-18:1, 2-16:1) acyltransferase, mitochondrial membrane (r_2663), EC 2.3.1.23
   monolysocardiolipin (2-16:1, 3-16:1, 4-18:1) + phosphatidylcholine (1-18:1, 2-16:1) -> cardiolipin (1-16:1, 2-16:1, 3-16:1, 4-18:1) + 1-acylglycerophosphocholine (18:1)  (mitochondrial membrane)
   Genes: TAZ1

424. MLCL (2-16:1, 3-16:1, 4-18:1):PC (1-18:1, 2-16:1) acyltransferase, mitochondrial membrane (reversible) (r_2663_REV), EC 2.3.1.23
   cardiolipin (1-16:1, 2-16:1, 3-16:1, 4-18:1) + 1-acylglycerophosphocholine (18:1) -> monolysocardiolipin (2-16:1, 3-16:1, 4-18:1) + phosphatidylcholine (1-18:1, 2-16:1)  (mitochondrial membrane)
   Genes: TAZ1

425. MLCL (2-16:1, 3-16:1, 4-18:1):PC (1-16:0, 2-18:1) acyltransferase, mitochondrial membrane (r_2664), EC 2.3.1.23
   monolysocardiolipin (2-16:1, 3-16:1, 4-18:1) + phosphatidylcholine (1-16:0, 2-18:1) -> cardiolipin (1-18:1, 2-16:1, 3-16:1, 4-18:1) + 1-acylglycerophosphocholine (16:0)  (mitochondrial membrane)
   Genes: TAZ1

426. MLCL (2-16:1, 3-16:1, 4-18:1):PC (1-16:1, 2-18:1) acyltransferase, mitochondrial membrane (reversible) (r_2665_REV), EC 2.3.1.23
   cardiolipin (1-18:1, 2-16:1, 3-16:1, 4-18:1) + 1-acylglycerophosphocholine (16:1) -> monolysocardiolipin (2-16:1, 3-16:1, 4-18:1) + phosphatidylcholine (1-16:1, 2-18:1)  (mitochondrial membrane)
   Genes: TAZ1

427. MLCL (2-16:1, 3-16:1, 4-18:1):PC (1-16:1, 2-18:1) acyltransferase, mitochondrial membrane (r_2665), EC 2.3.1.23
   monolysocardiolipin (2-16:1, 3-16:1, 4-18:1) + phosphatidylcholine (1-16:1, 2-18:1) -> cardiolipin (1-18:1, 2-16:1, 3-16:1, 4-18:1) + 1-acylglycerophosphocholine (16:1)  (mitochondrial membrane)
   Genes: TAZ1

428. MLCL (2-16:1, 3-16:1, 4-18:1):PC (1-18:0, 2-18:1) acyltransferase, mitochondrial membrane (reversible) (r_2666_REV), EC 2.3.1.23
   cardiolipin (1-18:1, 2-16:1, 3-16:1, 4-18:1) + 1-acylglycerophosphocholine (18:0) -> monolysocardiolipin (2-16:1, 3-16:1, 4-18:1) + phosphatidylcholine (1-18:0, 2-18:1)  (mitochondrial membrane)
   Genes: TAZ1

429. MLCL (2-16:1, 3-16:1, 4-18:1):PC (1-18:0, 2-18:1) acyltransferase, mitochondrial membrane (r_2666), EC 2.3.1.23
   monolysocardiolipin (2-16:1, 3-16:1, 4-18:1) + phosphatidylcholine (1-18:0, 2-18:1) -> cardiolipin (1-18:1, 2-16:1, 3-16:1, 4-18:1) + 1-acylglycerophosphocholine (18:0)  (mitochondrial membrane)
   Genes: TAZ1

430. MLCL (2-16:1, 3-16:1, 4-18:1):PC (1-18:1, 2-18:1) acyltransferase, mitochondrial membrane (reversible) (r_2667_REV), EC 2.3.1.23
   cardiolipin (1-18:1, 2-16:1, 3-16:1, 4-18:1) + 1-acylglycerophosphocholine (18:1) -> monolysocardiolipin (2-16:1, 3-16:1, 4-18:1) + phosphatidylcholine (1-18:1, 2-18:1)  (mitochondrial membrane)
   Genes: TAZ1

431. MLCL (2-16:1, 3-16:1, 4-18:1):PC (1-18:1, 2-18:1) acyltransferase, mitochondrial membrane (r_2667), EC 2.3.1.23
   monolysocardiolipin (2-16:1, 3-16:1, 4-18:1) + phosphatidylcholine (1-18:1, 2-18:1) -> cardiolipin (1-18:1, 2-16:1, 3-16:1, 4-18:1) + 1-acylglycerophosphocholine (18:1)  (mitochondrial membrane)
   Genes: TAZ1

432. MLCL (1-18:1, 2-16:1, 4-18:1):PC (1-16:0, 2-16:1) acyltransferase, mitochondrial membrane (reversible) (r_2772_REV), EC 2.3.1.23
   cardiolipin (1-18:1, 2-16:1, 3-16:1, 4-18:1) + 1-acylglycerophosphocholine (16:0) -> monolysocardiolipin (1-18:1, 2-16:1, 4-18:1) + phosphatidylcholine (1-16:0, 2-16:1)  (mitochondrial membrane)
   Genes: TAZ1

433. MLCL (1-18:1, 2-16:1, 4-18:1):PC (1-16:1, 2-16:1) acyltransferase, mitochondrial membrane (r_2773), EC 2.3.1.23
   monolysocardiolipin (1-18:1, 2-16:1, 4-18:1) + phosphatidylcholine (1-16:1, 2-16:1) -> cardiolipin (1-18:1, 2-16:1, 3-16:1, 4-18:1) + 1-acylglycerophosphocholine (16:1)  (mitochondrial membrane)
   Genes: TAZ1

434. MLCL (1-18:1, 2-16:1, 4-18:1):PC (1-16:1, 2-16:1) acyltransferase, mitochondrial membrane (reversible) (r_2773_REV), EC 2.3.1.23
   cardiolipin (1-18:1, 2-16:1, 3-16:1, 4-18:1) + 1-acylglycerophosphocholine (16:1) -> monolysocardiolipin (1-18:1, 2-16:1, 4-18:1) + phosphatidylcholine (1-16:1, 2-16:1)  (mitochondrial membrane)
   Genes: TAZ1

435. MLCL (1-18:1, 2-16:1, 4-18:1):PC (1-18:0, 2-16:1) acyltransferase, mitochondrial membrane (r_2774), EC 2.3.1.23
   monolysocardiolipin (1-18:1, 2-16:1, 4-18:1) + phosphatidylcholine (1-18:0, 2-16:1) -> cardiolipin (1-18:1, 2-16:1, 3-16:1, 4-18:1) + 1-acylglycerophosphocholine (18:0)  (mitochondrial membrane)
   Genes: TAZ1

436. MLCL (1-18:1, 2-16:1, 4-18:1):PC (1-18:0, 2-16:1) acyltransferase, mitochondrial membrane (reversible) (r_2774_REV), EC 2.3.1.23
   cardiolipin (1-18:1, 2-16:1, 3-16:1, 4-18:1) + 1-acylglycerophosphocholine (18:0) -> monolysocardiolipin (1-18:1, 2-16:1, 4-18:1) + phosphatidylcholine (1-18:0, 2-16:1)  (mitochondrial membrane)
   Genes: TAZ1

437. MLCL (1-18:1, 2-16:1, 4-18:1):PC (1-18:1, 2-16:1) acyltransferase, mitochondrial membrane (r_2775), EC 2.3.1.23
   monolysocardiolipin (1-18:1, 2-16:1, 4-18:1) + phosphatidylcholine (1-18:1, 2-16:1) -> cardiolipin (1-18:1, 2-16:1, 3-16:1, 4-18:1) + 1-acylglycerophosphocholine (18:1)  (mitochondrial membrane)
   Genes: TAZ1

438. MLCL (1-18:1, 2-16:1, 4-18:1):PC (1-18:1, 2-16:1) acyltransferase, mitochondrial membrane (reversible) (r_2775_REV), EC 2.3.1.23
   cardiolipin (1-18:1, 2-16:1, 3-16:1, 4-18:1) + 1-acylglycerophosphocholine (18:1) -> monolysocardiolipin (1-18:1, 2-16:1, 4-18:1) + phosphatidylcholine (1-18:1, 2-16:1)  (mitochondrial membrane)
   Genes: TAZ1

439. MLCL (1-18:1, 2-16:1, 4-18:1):PC (1-16:0, 2-18:1) acyltransferase, mitochondrial membrane (r_2776), EC 2.3.1.23
   monolysocardiolipin (1-18:1, 2-16:1, 4-18:1) + phosphatidylcholine (1-16:0, 2-18:1) -> 1-acylglycerophosphocholine (16:0) + cardiolipin (1-18:1, 2-16:1, 3-18:1, 4-18:1)  (mitochondrial membrane)
   Genes: TAZ1

440. MLCL (2-16:1, 3-16:0, 4-16:1):PC (1-16:0, 2-16:1) acyltransferase, mitochondrial membrane (reversible) (r_2620_REV), EC 2.3.1.23
   cardiolipin (1-16:1, 2-16:1, 3-16:0, 4-16:1) + 1-acylglycerophosphocholine (16:0) -> monolysocardiolipin (2-16:1, 3-16:0, 4-16:1) + phosphatidylcholine (1-16:0, 2-16:1)  (mitochondrial membrane)
   Genes: TAZ1

441. MLCL (2-16:1, 3-16:0, 4-16:1):PC (1-16:1, 2-16:1) acyltransferase, mitochondrial membrane (r_2621), EC 2.3.1.23
   monolysocardiolipin (2-16:1, 3-16:0, 4-16:1) + phosphatidylcholine (1-16:1, 2-16:1) -> cardiolipin (1-16:1, 2-16:1, 3-16:0, 4-16:1) + 1-acylglycerophosphocholine (16:1)  (mitochondrial membrane)
   Genes: TAZ1

442. MLCL (2-16:1, 3-16:0, 4-16:1):PC (1-16:1, 2-16:1) acyltransferase, mitochondrial membrane (reversible) (r_2621_REV), EC 2.3.1.23
   cardiolipin (1-16:1, 2-16:1, 3-16:0, 4-16:1) + 1-acylglycerophosphocholine (16:1) -> monolysocardiolipin (2-16:1, 3-16:0, 4-16:1) + phosphatidylcholine (1-16:1, 2-16:1)  (mitochondrial membrane)
   Genes: TAZ1

443. MLCL (2-16:1, 3-16:0, 4-16:1):PC (1-18:0, 2-16:1) acyltransferase, mitochondrial membrane (r_2622), EC 2.3.1.23
   monolysocardiolipin (2-16:1, 3-16:0, 4-16:1) + phosphatidylcholine (1-18:0, 2-16:1) -> cardiolipin (1-16:1, 2-16:1, 3-16:0, 4-16:1) + 1-acylglycerophosphocholine (18:0)  (mitochondrial membrane)
   Genes: TAZ1

444. MLCL (2-16:1, 3-16:0, 4-16:1):PC (1-18:0, 2-16:1) acyltransferase, mitochondrial membrane (reversible) (r_2622_REV), EC 2.3.1.23
   cardiolipin (1-16:1, 2-16:1, 3-16:0, 4-16:1) + 1-acylglycerophosphocholine (18:0) -> monolysocardiolipin (2-16:1, 3-16:0, 4-16:1) + phosphatidylcholine (1-18:0, 2-16:1)  (mitochondrial membrane)
   Genes: TAZ1

445. MLCL (2-16:1, 3-16:0, 4-16:1):PC (1-18:1, 2-16:1) acyltransferase, mitochondrial membrane (r_2623), EC 2.3.1.23
   monolysocardiolipin (2-16:1, 3-16:0, 4-16:1) + phosphatidylcholine (1-18:1, 2-16:1) -> cardiolipin (1-16:1, 2-16:1, 3-16:0, 4-16:1) + 1-acylglycerophosphocholine (18:1)  (mitochondrial membrane)
   Genes: TAZ1

446. MLCL (2-16:1, 3-16:0, 4-16:1):PC (1-18:1, 2-16:1) acyltransferase, mitochondrial membrane (reversible) (r_2623_REV), EC 2.3.1.23
   cardiolipin (1-16:1, 2-16:1, 3-16:0, 4-16:1) + 1-acylglycerophosphocholine (18:1) -> monolysocardiolipin (2-16:1, 3-16:0, 4-16:1) + phosphatidylcholine (1-18:1, 2-16:1)  (mitochondrial membrane)
   Genes: TAZ1

447. MLCL (2-16:1, 3-16:0, 4-16:1):PC (1-16:0, 2-18:1) acyltransferase, mitochondrial membrane (r_2624), EC 2.3.1.23
   monolysocardiolipin (2-16:1, 3-16:0, 4-16:1) + phosphatidylcholine (1-16:0, 2-18:1) -> cardiolipin (1-18:1, 2-16:1, 3-16:0, 4-16:1) + 1-acylglycerophosphocholine (16:0)  (mitochondrial membrane)
   Genes: TAZ1

448. MLCL (2-16:1, 3-16:0, 4-16:1):PC (1-16:0, 2-18:1) acyltransferase, mitochondrial membrane (reversible) (r_2624_REV), EC 2.3.1.23
   cardiolipin (1-18:1, 2-16:1, 3-16:0, 4-16:1) + 1-acylglycerophosphocholine (16:0) -> monolysocardiolipin (2-16:1, 3-16:0, 4-16:1) + phosphatidylcholine (1-16:0, 2-18:1)  (mitochondrial membrane)
   Genes: TAZ1

449. MLCL (2-16:1, 3-16:0, 4-16:1):PC (1-16:1, 2-18:1) acyltransferase, mitochondrial membrane (r_2625), EC 2.3.1.23
   monolysocardiolipin (2-16:1, 3-16:0, 4-16:1) + phosphatidylcholine (1-16:1, 2-18:1) -> cardiolipin (1-18:1, 2-16:1, 3-16:0, 4-16:1) + 1-acylglycerophosphocholine (16:1)  (mitochondrial membrane)
   Genes: TAZ1

450. MLCL (2-16:1, 3-16:0, 4-16:1):PC (1-16:1, 2-18:1) acyltransferase, mitochondrial membrane (reversible) (r_2625_REV), EC 2.3.1.23
   cardiolipin (1-18:1, 2-16:1, 3-16:0, 4-16:1) + 1-acylglycerophosphocholine (16:1) -> monolysocardiolipin (2-16:1, 3-16:0, 4-16:1) + phosphatidylcholine (1-16:1, 2-18:1)  (mitochondrial membrane)
   Genes: TAZ1

451. MLCL (2-16:1, 3-16:0, 4-16:1):PC (1-18:0, 2-18:1) acyltransferase, mitochondrial membrane (r_2626), EC 2.3.1.23
   monolysocardiolipin (2-16:1, 3-16:0, 4-16:1) + phosphatidylcholine (1-18:0, 2-18:1) -> cardiolipin (1-18:1, 2-16:1, 3-16:0, 4-16:1) + 1-acylglycerophosphocholine (18:0)  (mitochondrial membrane)
   Genes: TAZ1

452. MLCL (2-16:1, 3-16:0, 4-16:1):PC (1-18:0, 2-18:1) acyltransferase, mitochondrial membrane (reversible) (r_2626_REV), EC 2.3.1.23
   cardiolipin (1-18:1, 2-16:1, 3-16:0, 4-16:1) + 1-acylglycerophosphocholine (18:0) -> monolysocardiolipin (2-16:1, 3-16:0, 4-16:1) + phosphatidylcholine (1-18:0, 2-18:1)  (mitochondrial membrane)
   Genes: TAZ1

453. MLCL (2-16:1, 3-16:0, 4-18:1):PC (1-18:0, 2-18:1) acyltransferase, mitochondrial membrane (r_2658), EC 2.3.1.23
   monolysocardiolipin (2-16:1, 3-16:0, 4-18:1) + phosphatidylcholine (1-18:0, 2-18:1) -> cardiolipin (1-18:1, 2-16:1, 3-16:0, 4-18:1) + 1-acylglycerophosphocholine (18:0)  (mitochondrial membrane)
   Genes: TAZ1

454. MLCL (2-16:1, 3-16:0, 4-18:1):PC (1-16:0, 2-18:1) acyltransferase, mitochondrial membrane (reversible) (r_2656_REV), EC 2.3.1.23
   cardiolipin (1-18:1, 2-16:1, 3-16:0, 4-18:1) + 1-acylglycerophosphocholine (16:0) -> monolysocardiolipin (2-16:1, 3-16:0, 4-18:1) + phosphatidylcholine (1-16:0, 2-18:1)  (mitochondrial membrane)
   Genes: TAZ1

455. MLCL (2-16:1, 3-16:0, 4-18:1):PC (1-16:0, 2-16:1) acyltransferase, mitochondrial membrane (r_2652), EC 2.3.1.23
   monolysocardiolipin (2-16:1, 3-16:0, 4-18:1) + phosphatidylcholine (1-16:0, 2-16:1) -> cardiolipin (1-16:1, 2-16:1, 3-16:0, 4-18:1) + 1-acylglycerophosphocholine (16:0)  (mitochondrial membrane)
   Genes: TAZ1

456. CL (1-16:1, 2-16:1, 3-16:0, 4-18:1) phospholipase (3-position), mitochondrial membrane (r_2607), EC 3.5.1.-
   H2O + cardiolipin (1-16:1, 2-16:1, 3-16:0, 4-18:1) -> H+ + palmitate + monolysocardiolipin (1-16:1, 2-16:1, 4-18:1)  (mitochondrial membrane)
   Genes: CLD1

457. MLCL (1-16:1, 2-16:1, 4-18:1):PC (1-16:0, 2-16:1) acyltransferase, mitochondrial membrane (r_2740), EC 2.3.1.23
   monolysocardiolipin (1-16:1, 2-16:1, 4-18:1) + phosphatidylcholine (1-16:0, 2-16:1) -> cardiolipin (1-16:1, 2-16:1, 3-16:1, 4-18:1) + 1-acylglycerophosphocholine (16:0)  (mitochondrial membrane)
   Genes: TAZ1

458. MLCL (1-16:1, 2-16:1, 4-18:1):PC (1-16:0, 2-16:1) acyltransferase, mitochondrial membrane (reversible) (r_2740_REV), EC 2.3.1.23
   cardiolipin (1-16:1, 2-16:1, 3-16:1, 4-18:1) + 1-acylglycerophosphocholine (16:0) -> monolysocardiolipin (1-16:1, 2-16:1, 4-18:1) + phosphatidylcholine (1-16:0, 2-16:1)  (mitochondrial membrane)
   Genes: TAZ1

459. MLCL (1-16:1, 2-16:1, 4-18:1):PC (1-16:1, 2-16:1) acyltransferase, mitochondrial membrane (r_2741), EC 2.3.1.23
   monolysocardiolipin (1-16:1, 2-16:1, 4-18:1) + phosphatidylcholine (1-16:1, 2-16:1) -> cardiolipin (1-16:1, 2-16:1, 3-16:1, 4-18:1) + 1-acylglycerophosphocholine (16:1)  (mitochondrial membrane)
   Genes: TAZ1

460. MLCL (1-16:1, 2-16:1, 4-18:1):PC (1-16:1, 2-16:1) acyltransferase, mitochondrial membrane (reversible) (r_2741_REV), EC 2.3.1.23
   cardiolipin (1-16:1, 2-16:1, 3-16:1, 4-18:1) + 1-acylglycerophosphocholine (16:1) -> monolysocardiolipin (1-16:1, 2-16:1, 4-18:1) + phosphatidylcholine (1-16:1, 2-16:1)  (mitochondrial membrane)
   Genes: TAZ1

461. MLCL (1-16:1, 2-16:1, 4-18:1):PC (1-18:0, 2-16:1) acyltransferase, mitochondrial membrane (r_2742), EC 2.3.1.23
   monolysocardiolipin (1-16:1, 2-16:1, 4-18:1) + phosphatidylcholine (1-18:0, 2-16:1) -> cardiolipin (1-16:1, 2-16:1, 3-16:1, 4-18:1) + 1-acylglycerophosphocholine (18:0)  (mitochondrial membrane)
   Genes: TAZ1

462. MLCL (1-16:1, 2-16:1, 4-18:1):PC (1-18:0, 2-16:1) acyltransferase, mitochondrial membrane (reversible) (r_2742_REV), EC 2.3.1.23
   cardiolipin (1-16:1, 2-16:1, 3-16:1, 4-18:1) + 1-acylglycerophosphocholine (18:0) -> monolysocardiolipin (1-16:1, 2-16:1, 4-18:1) + phosphatidylcholine (1-18:0, 2-16:1)  (mitochondrial membrane)
   Genes: TAZ1

463. MLCL (1-16:1, 2-16:1, 4-18:1):PC (1-18:1, 2-16:1) acyltransferase, mitochondrial membrane (r_2743), EC 2.3.1.23
   monolysocardiolipin (1-16:1, 2-16:1, 4-18:1) + phosphatidylcholine (1-18:1, 2-16:1) -> cardiolipin (1-16:1, 2-16:1, 3-16:1, 4-18:1) + 1-acylglycerophosphocholine (18:1)  (mitochondrial membrane)
   Genes: TAZ1

464. MLCL (1-16:1, 2-16:1, 4-18:1):PC (1-18:1, 2-16:1) acyltransferase, mitochondrial membrane (reversible) (r_2743_REV), EC 2.3.1.23
   cardiolipin (1-16:1, 2-16:1, 3-16:1, 4-18:1) + 1-acylglycerophosphocholine (18:1) -> monolysocardiolipin (1-16:1, 2-16:1, 4-18:1) + phosphatidylcholine (1-18:1, 2-16:1)  (mitochondrial membrane)
   Genes: TAZ1

465. MLCL (1-16:1, 2-16:1, 4-18:1):PC (1-16:0, 2-18:1) acyltransferase, mitochondrial membrane (r_2744), EC 2.3.1.23
   monolysocardiolipin (1-16:1, 2-16:1, 4-18:1) + phosphatidylcholine (1-16:0, 2-18:1) -> 1-acylglycerophosphocholine (16:0) + cardiolipin (1-16:1, 2-16:1, 3-18:1, 4-18:1)  (mitochondrial membrane)
   Genes: TAZ1

466. MLCL (2-16:1, 3-16:0, 4-18:1):PC (1-16:0, 2-16:1) acyltransferase, mitochondrial membrane (reversible) (r_2652_REV), EC 2.3.1.23
   cardiolipin (1-16:1, 2-16:1, 3-16:0, 4-18:1) + 1-acylglycerophosphocholine (16:0) -> monolysocardiolipin (2-16:1, 3-16:0, 4-18:1) + phosphatidylcholine (1-16:0, 2-16:1)  (mitochondrial membrane)
   Genes: TAZ1

467. MLCL (2-16:1, 3-16:0, 4-18:1):PC (1-16:1, 2-16:1) acyltransferase, mitochondrial membrane (r_2653), EC 2.3.1.23
   monolysocardiolipin (2-16:1, 3-16:0, 4-18:1) + phosphatidylcholine (1-16:1, 2-16:1) -> cardiolipin (1-16:1, 2-16:1, 3-16:0, 4-18:1) + 1-acylglycerophosphocholine (16:1)  (mitochondrial membrane)
   Genes: TAZ1

468. MLCL (2-16:1, 3-16:0, 4-18:1):PC (1-16:1, 2-16:1) acyltransferase, mitochondrial membrane (reversible) (r_2653_REV), EC 2.3.1.23
   cardiolipin (1-16:1, 2-16:1, 3-16:0, 4-18:1) + 1-acylglycerophosphocholine (16:1) -> monolysocardiolipin (2-16:1, 3-16:0, 4-18:1) + phosphatidylcholine (1-16:1, 2-16:1)  (mitochondrial membrane)
   Genes: TAZ1

469. MLCL (2-16:1, 3-16:0, 4-18:1):PC (1-18:0, 2-16:1) acyltransferase, mitochondrial membrane (r_2654), EC 2.3.1.23
   monolysocardiolipin (2-16:1, 3-16:0, 4-18:1) + phosphatidylcholine (1-18:0, 2-16:1) -> cardiolipin (1-16:1, 2-16:1, 3-16:0, 4-18:1) + 1-acylglycerophosphocholine (18:0)  (mitochondrial membrane)
   Genes: TAZ1

470. MLCL (2-16:1, 3-16:0, 4-18:1):PC (1-18:0, 2-16:1) acyltransferase, mitochondrial membrane (reversible) (r_2654_REV), EC 2.3.1.23
   cardiolipin (1-16:1, 2-16:1, 3-16:0, 4-18:1) + 1-acylglycerophosphocholine (18:0) -> monolysocardiolipin (2-16:1, 3-16:0, 4-18:1) + phosphatidylcholine (1-18:0, 2-16:1)  (mitochondrial membrane)
   Genes: TAZ1

471. MLCL (2-16:1, 3-16:0, 4-18:1):PC (1-18:1, 2-16:1) acyltransferase, mitochondrial membrane (r_2655), EC 2.3.1.23
   monolysocardiolipin (2-16:1, 3-16:0, 4-18:1) + phosphatidylcholine (1-18:1, 2-16:1) -> cardiolipin (1-16:1, 2-16:1, 3-16:0, 4-18:1) + 1-acylglycerophosphocholine (18:1)  (mitochondrial membrane)
   Genes: TAZ1

472. MLCL (2-16:1, 3-16:0, 4-18:1):PC (1-18:1, 2-16:1) acyltransferase, mitochondrial membrane (reversible) (r_2655_REV), EC 2.3.1.23
   cardiolipin (1-16:1, 2-16:1, 3-16:0, 4-18:1) + 1-acylglycerophosphocholine (18:1) -> monolysocardiolipin (2-16:1, 3-16:0, 4-18:1) + phosphatidylcholine (1-18:1, 2-16:1)  (mitochondrial membrane)
   Genes: TAZ1

473. MLCL (2-16:1, 3-16:0, 4-18:1):PC (1-16:0, 2-18:1) acyltransferase, mitochondrial membrane (r_2656), EC 2.3.1.23
   monolysocardiolipin (2-16:1, 3-16:0, 4-18:1) + phosphatidylcholine (1-16:0, 2-18:1) -> cardiolipin (1-18:1, 2-16:1, 3-16:0, 4-18:1) + 1-acylglycerophosphocholine (16:0)  (mitochondrial membrane)
   Genes: TAZ1

474. MLCL (2-16:1, 3-16:0, 4-18:1):PC (1-16:1, 2-18:1) acyltransferase, mitochondrial membrane (reversible) (r_2657_REV), EC 2.3.1.23
   cardiolipin (1-18:1, 2-16:1, 3-16:0, 4-18:1) + 1-acylglycerophosphocholine (16:1) -> monolysocardiolipin (2-16:1, 3-16:0, 4-18:1) + phosphatidylcholine (1-16:1, 2-18:1)  (mitochondrial membrane)
   Genes: TAZ1

475. MLCL (2-16:1, 3-16:0, 4-18:1):PC (1-16:1, 2-18:1) acyltransferase, mitochondrial membrane (r_2657), EC 2.3.1.23
   monolysocardiolipin (2-16:1, 3-16:0, 4-18:1) + phosphatidylcholine (1-16:1, 2-18:1) -> cardiolipin (1-18:1, 2-16:1, 3-16:0, 4-18:1) + 1-acylglycerophosphocholine (16:1)  (mitochondrial membrane)
   Genes: TAZ1

476. MLCL (2-16:1, 3-16:0, 4-18:1):PC (1-18:0, 2-18:1) acyltransferase, mitochondrial membrane (reversible) (r_2658_REV), EC 2.3.1.23
   cardiolipin (1-18:1, 2-16:1, 3-16:0, 4-18:1) + 1-acylglycerophosphocholine (18:0) -> monolysocardiolipin (2-16:1, 3-16:0, 4-18:1) + phosphatidylcholine (1-18:0, 2-18:1)  (mitochondrial membrane)
   Genes: TAZ1

477. MLCL (2-18:1, 3-16:0, 4-16:1):PC (1-18:0, 2-18:1) acyltransferase, mitochondrial membrane (r_2674), EC 2.3.1.23
   monolysocardiolipin (2-18:1, 3-16:0, 4-16:1) + phosphatidylcholine (1-18:0, 2-18:1) -> 1-acylglycerophosphocholine (18:0) + cardiolipin (1-18:1, 2-18:1, 3-16:0, 4-16:1)  (mitochondrial membrane)
   Genes: TAZ1

478. MLCL (2-18:1, 3-16:0, 4-16:1):PC (1-18:0, 2-16:1) acyltransferase, mitochondrial membrane (reversible) (r_2670_REV), EC 2.3.1.23
   cardiolipin (1-16:1, 2-18:1, 3-16:0, 4-16:1) + 1-acylglycerophosphocholine (18:0) -> monolysocardiolipin (2-18:1, 3-16:0, 4-16:1) + phosphatidylcholine (1-18:0, 2-16:1)  (mitochondrial membrane)
   Genes: TAZ1

479. MLCL (2-18:1, 3-16:0, 4-16:1):PC (1-16:0, 2-16:1) acyltransferase, mitochondrial membrane (r_2668), EC 2.3.1.23
   monolysocardiolipin (2-18:1, 3-16:0, 4-16:1) + phosphatidylcholine (1-16:0, 2-16:1) -> cardiolipin (1-16:1, 2-18:1, 3-16:0, 4-16:1) + 1-acylglycerophosphocholine (16:0)  (mitochondrial membrane)
   Genes: TAZ1

480. CL (1-16:1, 2-18:1, 3-16:0, 4-16:1) phospholipase (3-position), mitochondrial membrane (r_2617), EC 3.5.1.-
   H2O + cardiolipin (1-16:1, 2-18:1, 3-16:0, 4-16:1) -> H+ + palmitate + monolysocardiolipin (1-16:1, 2-18:1, 4-16:1)  (mitochondrial membrane)
   Genes: CLD1